A KEGG organism pathway
Organism: Nitrosomonas stercoris (Prokaryotes > Bacteria > Betaproteobacteria > Nitrosomonas)
Genes are placed on KEGG's reference pathway by orthology. The organism may not use every step.

[Reaction sequence 1]
1. L-Aspartate => Iminoaspartate. L-Aspartate + Oxygen <=> Iminoaspartate + Hydrogen peroxide (R00481, EC 1.4.3.16). Catalysed by L-aspartate oxidase: Nstercoris_00239.
2. Iminoaspartate => Quinolinate. Quinolinate + 2 H2O + Orthophosphate <=> Iminoaspartate + Glycerone phosphate (R04292, EC 2.5.1.72). Catalysed by quinolinate synthase: Nstercoris_00309.
3. Quinolinate => Nicotinate D-ribonucleotide. Nicotinate D-ribonucleotide + Diphosphate + CO2 <=> Quinolinate + 5-Phospho-alpha-D-ribose 1-diphosphate (R03348, EC 2.4.2.19). Catalysed by nicotinate-nucleotide pyrophosphorylase (carboxylating): Nstercoris_00561.
4. Nicotinate D-ribonucleotide <=> Deamino-NAD+. ATP + Nicotinate D-ribonucleotide <=> Diphosphate + Deamino-NAD+ (R03005, EC 2.7.7.18). Catalysed by nicotinate-nucleotide adenylyltransferase: Nstercoris_00398.
5. Deamino-NAD+ => NAD+. ATP + Deamino-NAD+ + L-Glutamine + H2O <=> AMP + Diphosphate + NAD+ + L-Glutamate (R00257, EC 6.3.5.1). Catalysed by NAD+ synthase (glutamine-hydrolysing): Nstercoris_00243.

[Further reactions]
Succinate semialdehyde => Succinate. Succinate semialdehyde + NAD+ + H2O <=> Succinate + NADH + H+ (R00713, EC 1.2.1.16). Catalysed by succinate-semialdehyde dehydrogenase / glutarate-semialdehyde dehydrogenase: Nstercoris_00361.
Succinate semialdehyde => Succinate. Succinate semialdehyde + NADP+ + H2O <=> Succinate + NADPH + H+ (R00714, EC 1.2.1.16, 1.2.1.79). Catalysed by succinate-semialdehyde dehydrogenase / glutarate-semialdehyde dehydrogenase: Nstercoris_00361.
Nicotinate D-ribonucleotide => Nicotinate D-ribonucleoside. Nicotinate D-ribonucleotide + H2O <=> Nicotinate D-ribonucleoside + Orthophosphate (R03346, EC 3.1.3.5). Catalysed by 5'/3'-nucleotidase: Nstercoris_01421.
Nicotinamide D-ribonucleotide <=> NAD+. ATP + Nicotinamide D-ribonucleotide <=> Diphosphate + NAD+ (R00137, EC 2.7.7.18). Catalysed by nicotinate-nucleotide adenylyltransferase: Nstercoris_00398.
NAD+ => NADP+. ATP + NAD+ <=> ADP + NADP+ (R00104, EC 2.7.1.23). Catalysed by NAD+ kinase: Nstercoris_01702.
NAD+ <=> NADP+. NADPH + NAD+ + H+ <=> NADP+ + NADH + H+ (R13176, EC 7.1.1.1). Catalysed by proton-translocating NAD(P)+ transhydrogenase subunit alpha: Nstercoris_01963, Nstercoris_01964; proton-translocating NAD(P)+ transhydrogenase subunit beta: Nstercoris_01965.
Nicotinamide D-ribonucleotide => Nicotinate D-ribonucleotide. Nicotinamide D-ribonucleotide + H2O <=> Nicotinate D-ribonucleotide + Ammonia (R02322, EC 3.5.1.42). Catalysed by nicotinamide-nucleotide amidase: Nstercoris_01171.
Nicotinamide D-ribonucleotide => Nicotinamide-beta-riboside. Nicotinamide D-ribonucleotide + H2O <=> Nicotinamide-beta-riboside + Orthophosphate (R02323, EC 3.1.3.5). Catalysed by 5'/3'-nucleotidase: Nstercoris_01421.

The pathway described above: Nicotinate and nicotinamide metabolism - Nitrosomonas stercoris
KEGG pathway nst00760
Class: Metabolism > Metabolism of cofactors and vitamins

[Modules complete in this genome]
NAD biosynthesis, aspartate => quinolinate => NAD (M00115)
